Organism: Novosphingobium piscinae. Proteins placed by automatic annotation (unreviewed entries).

Member: 7-carboxy-7-deazaguanine synthase (EC 4.3.99.3). Genes: queE (H7F53_14905, A0A7X1KRA7)
  6-carboxy-5,6,7,8-tetrahydropterin + H(+) = 7-carboxy-7-carbaguanine + NH4(+) [RHEA:27974]
Member: 7-cyano-7-deazaguanine synthase (EC 6.3.4.20). Genes: queC (H7F53_16925, A0A7X1G1N7)
  7-carboxy-7-carbaguanine + NH4(+) + 2 ATP = 7-cyano-7-carbaguanine + 2 AMP + 2 diphosphate + 2 H(+) [RHEA:27982]

Pathway: 7-cyano-7-deazaguanine biosynthesis (purine metabolism) in Novosphingobium piscinae.
